Organism: Lynx canadensis. Proteins placed by automatic annotation (unreviewed entries).

Sub-pathway: acetoacetyl-CoA from succinyl-CoA
Step 1 of 1: 3-oxoacid CoA-transferase (EC 2.8.3.5). Genes: OXCT2 (A0A667GAT0), LOC115521313 (A0A667HKV2)
  a 3-oxo acid + succinyl-CoA = a 3-oxoacyl-CoA + succinate [RHEA:24564]
Step 1 of 1: 3-oxoacid CoA-transferase (EC 2.8.3.5). Genes: OXCT1 (A0A667G178)
  a 3-oxo acid + succinyl-CoA = a 3-oxoacyl-CoA + succinate [RHEA:24564]
  acetoacetate + succinyl-CoA = acetoacetyl-CoA + succinate [RHEA:25480]

Pathway: succinyl-CoA degradation (ketone metabolism) in Lynx canadensis.
